Urea degradation in Pseudooceanicola atlanticus

Class: Nitrogen metabolism. Proteins placed by automatic annotation (unreviewed entries).

Sub-pathway: CO(2) and NH(3) from urea (urease route)
Step 1 of 1: urease (EC 3.5.1.5). Genes: ureC (ATO9_13945, A0A0A0ECR0), ureA (ATO9_13960, A0A0A0EDA5), ureB (ATO9_13955, A0A0A0EFU7)
  urea + 2 H2O + H(+) = hydrogencarbonate + 2 NH4(+) [RHEA:20557]
